Organism: Candidatus Pacearchaeota archaeon, genome GCA_026016245.1 (Other_Archaea); 1 of 17 orthologous groups of one pathway present.

- CTD-A, Type IX system secreted protein, contains C-terminal sorting domain type A (COG6083): IB618_03735 (UZE93848.1, 287 aa)
Not found in this genome: PorK (COG6063), PorL (COG6064), PorM (COG6065), PorN (COG6066), PorP (COG6067), PorQ (COG6068), PorT (COG6069), PorU (COG6070), PorV (COG6071), PorW (COG6072), Plug (COG6074), PorX (COG6076), SprA (COG6073), SprB (COG6075), CTD-B (COG6085), CTD-C (COG6086)

Pathway or system: Type IX secretion/gliding motility system.
